A KEGG organism pathway
Organism: Halorhodospira halophila (Prokaryotes > Bacteria > other Gammaproteobacteria > Halorhodospira)
The steps and any description are KEGG's general ones. This genome's genes are matched to them by orthology.

## Reactions
- L-Glutamate => L-Glutamyl 5-phosphate. ATP + L-Glutamate <=> ADP + L-Glutamyl 5-phosphate (R00239, EC 2.7.2.11). Catalysed by glutamate 5-kinase: Hhal_1845.
- L-Glutamyl 5-phosphate => L-Glutamate 5-semialdehyde. L-Glutamate 5-semialdehyde + Orthophosphate + NADP+ <=> L-Glutamyl 5-phosphate + NADPH + H+ (R03313, EC 1.2.1.41). Catalysed by glutamate-5-semialdehyde dehydrogenase: Hhal_2142.

Name of this pathway: Carbapenem biosynthesis - Halorhodospira halophila
KEGG pathway hha00332
Class: Metabolism > Biosynthesis of other secondary metabolites

Carbapenems are broad-spectrum beta-lactam antibiotics, which are often considered as the antibiotics of last resort. A naturally occurring carbapenem, thienamycin, was first discovered in Streptomyces cattleya. This diagram shows how a simple carbapenem, carbapenem-3-carboxylate, is synthesized from malonyl-CoA and pyrroline-5-carboxylate. For structurally complex carbapenems, such as thienamycin, olivanic acid, epi-thienamycin and carbapenems of the OA-6129 group, uncertainty remains about the mechanism and timing for the inversion of the C-5 carbapenam bridgehead, the desaturation of the C-2/C-3 bond and the attachment of the C-2 and C-6 side chains.
